EMBL GEMs Bifidobacterium commune R 52791, a genome-scale metabolic model of Bifidobacterium commune R 52791: subsystems with one or two reactions
The model file names no subsystems; reactions are grouped by the subsystem or pathway that their identifiers have in BiGG, VMH, KEGG or MetaCyc, so a group may be only a fragment of its pathway.

Aromatic Compounds Degradation, B Ketoadipate pathway
1. 3-oxoadipate CoA-transferase, EC 2.8.3.6
   Succinyl-CoA + 3-Oxoadipate → 3-Oxoadipyl-CoA + Succinate  (cytosol)

Benzoate degradation
1. 3-oxoadipyl-CoA thiolase, EC 2.3.1.174
   CoA + 3-Oxoadipyl-CoA → Acetyl-CoA + Succinyl-CoA  (cytosol)
   Genes: WP_091847762.1

Transport, Outer Membrane
1. 3OXOADPt LPAREN ex RPAREN
   3-Oxoadipate [extracellular space] ⇌ 3-Oxoadipate [periplasm]
2. 4-hydroxyphenylacetate transport via diffusion (extracellular to periplasm)
   4-Hydroxyphenylacetate [extracellular space] ⇌ 4-Hydroxyphenylacetate [periplasm]

Aminosugars metabolism
1. Phosphoacetylglucosamine mutase, EC 5.4.2.3
   N-Acetyl-D-glucosamine 6-phosphate ⇌ N-Acetyl-D-glucosamine 1-phosphate  (cytosol)
   Genes: WP_091846962.1

Nucleotide Metabolism
1. Adenylate kinase (Inorganic triphosphate), EC 2.7.4.3
   AMP + Inorganic triphosphate ⇌ ADP + Diphosphate  (cytosol)
   Genes: WP_091847697.1
2. CTP synthase  NH3, EC 6.3.4.2
   ATP + Ammonium + UTP → ADP + CTP + 2 H+ + Phosphate  (cytosol)
   Genes: WP_091847354.1

IMP Biosynthesis
1. Phosphoribosylaminoimidazole carboxylase, EC 4.1.1.21
   5-amino-1-(5-phospho-D-ribosyl)imidazole + CO2 ⇌ 5-amino-1-(5-phospho-D-ribosyl)imidazole-4-carboxylate + H+  (cytosol)

Glycerolipid metabolism
1. Alcohol dehydrogenase  glycerol  NADP, EC 1.1.1.72
   D-Glyceraldehyde + H+ + NADPH → Glycerol + NADP+  (cytosol)
   Genes: WP_091848044.1 or WP_091848140.1
2. Dihydroxyacetone kinase, EC 2.7.1.29
   ATP + Dihydroxyacetone → ADP + Dihydroxyacetone phosphate + H+  (cytosol)
   Genes: WP_091847887.1

Redox Metabolism
1. Aldehyde dehydrogenase  formaldehyde  NAD, EC 1.2.1.46
   Formaldehyde + H2O + NAD+ → Formate + 2 H+ + NADH  (cytosol)
   Genes: WP_091848199.1

Methylglyoxal Metabolism
1. Methylglyoxal synthase, EC 4.2.3.3
   Dihydroxyacetone phosphate → Methylglyoxal + Phosphate  (cytosol)
   Genes: WP_091847669.1 (can also be spontaneous)
2. Aldose reductase (methylglyoxal), EC 1.1.1.-
   H+ + Methylglyoxal + NADPH → Acetol + NADP+  (cytosol)
   Genes: WP_091847531.1

Carbohydrates and related molecules
1. Arabinose reductase, EC 1.1.1.2, 1.1.1.21
   L-Arabinose + H+ + NADPH ⇌ NADP+ + L Arabinitol  (cytosol)
   Genes: WP_091847531.1

Starch and sucrose metabolism
1. Beta-glucosidase, EC 3.2.1.74
   H2O + Cellobiose → 2 D-Glucose  (cytosol)
   Genes: WP_091846936.1
2. Alpha glucosidase, EC 3.2.1.20
   H2O + Maltose → 2 D-Glucose  (cytosol)
   Genes: WP_091847937.1 or WP_091848101.1

Oxidative Phosphorylation
1. Calcium transport via ABC system, EC 3.6.3.8
   ATP [cytosol] + H2O [cytosol] + Calcium [extracellular space] → ADP [cytosol] + Calcium [cytosol] + H+ [cytosol] + Phosphate [cytosol]
   Genes: WP_091847564.1
2. Thioredoxin reductase (NADPH), EC 1.8.1.9
   H+ + NADPH + Oxidized thioredoxin → NADP+ + Reduced thioredoxin  (cytosol)
   Genes: WP_091847774.1 or WP_091847987.1 or WP_091848011.1

Cellulose Metabolism
1. Celluase
   2 H2O + Cellulose (n=6 repeating units) → 3 Cellobiose  (cytosol)

Membrane bioenergetics
1. Menaquinol oxidase  71 protons
   2 H+ [cytosol] + 0.5 O2 [cytosol] + Menaquinol 7 [cytosol] → H2O [cytosol] + 2 H+ [extracellular space] + Menaquinone 7 [cytosol]
   Genes: WP_091847500.1 and WP_091847501.1
2. NADH dehydrogenase  Menaquinone 7  no proton
   H+ + NADH + Menaquinone 7 → NAD+ + Menaquinol 7  (cytosol)

Nucleotides
1. Adenylate kinase
   CTP + DCMP ⇌ CDP + DCDP  (cytosol)

Pyrimidine metabolism
1. DCMP deaminase, EC 3.5.4.12
   DCMP + H+ + H2O ⇌ DUMP + Ammonium  (cytosol)
2. DCTP deaminase, EC 3.5.4.13
   CTP + H+ + H2O → Ammonium + UTP  (cytosol)
   Genes: WP_091847959.1

Secondary transporters
1. 2-dehydro-3-deoxy-D-gluconate transport via proton symport, reversible
   2-Dehydro-3-deoxy-D-gluconate [extracellular space] + H+ [extracellular space] ⇌ 2-Dehydro-3-deoxy-D-gluconate [cytosol] + H+ [cytosol]

Purine metabolism
1. Deoxyguanosine kinase, EC 2.7.1.113, 2.7.1.145, 2.7.1.74
   ATP + Deoxyguanosine → ADP + DGMP + H+  (cytosol)

Fatty acid activation
1. Fatty acid  CoA ligase  hexadecanoate, EC 6.2.1.3
   ATP + CoA + Hexadecanoate (n-C16:0) → AMP + Palmitoyl-CoA (n-C16:0CoA) + Diphosphate  (cytosol)
   Genes: WP_091847254.1 or WP_091847337.1
2. Fatty-acid--CoA ligase (octanoate), EC 6.2.1.3
   ATP + CoA + Octanoate (n-C8:0) → AMP + Octanoyl-CoA (n-C8:0CoA) + Diphosphate  (cytosol)

Fructose and mannose metabolism
1. D Fructose 1 phosphate D glyceraldehyde 3 phosphate lyase, EC 4.1.2.13
   D-Fructose 1-phosphate ⇌ Dihydroxyacetone phosphate + D-Glyceraldehyde  (cytosol)

Galactose metabolism
1. Galactose 1 phosphate uridylyltransferase, EC 2.7.7.64
   Alpha-D-Galactose 1-phosphate + H+ + UTP ⇌ Diphosphate + UDPgalactose  (cytosol)
   Genes: WP_091847764.1
2. Raffinose galactohydrolase, EC 3.2.1.22
   H2O + Raffinose → D-Galactose + Sucrose  (cytosol)
   Genes: WP_091847759.1

Glucan Metabolism
1. Glucan hydrolysis by beta-1,4- and beta-1,3 glucosidase
   3 H2O + Beta-1,3/1,4-glucan (Barley, n=4, Glc beta1->3,4 Glc) → 4 D-Glucose  (cytosol)
   Genes: WP_091846936.1
2. Glucan hydrolysis by beta-1,4- and beta-1,3 glucosidase
   5 H2O + Beta-1,3/1,4-glucan (Barley, n=6, Glc beta1->3,4 Glc) → 6 D-Glucose  (cytosol)
   Genes: WP_091846936.1

Putative Transporters
1. 4-aminobutyrate/glutamate antiport
   4-Aminobutanoate [cytosol] + L-Glutamate [extracellular space] ⇌ L-Glutamate [cytosol] + 4-Aminobutanoate [extracellular space]

Glutamate metabolism
1. Glutamate dehydrogenase (NADP), EC 1.4.1.4
   L-Glutamate + H2O + NADP+ ⇌ 2-Oxoglutarate + H+ + NADPH + Ammonium  (cytosol)
   Genes: WP_091847997.1
2. Glutamate synthase (NADPH), EC 1.4.1.13
   2-Oxoglutarate + L-Glutamine + H+ + NADPH → 2 L-Glutamate + NADP+  (cytosol)
   Genes: WP_091847327.1 and WP_091847618.1

Glutathione metabolism
1. Glutathione hydralase (periplasmic), EC 3.4.19, 3.4.19.13
   Reduced glutathione + H2O → Cys-Gly + L-Glutamate  (cytosol)

Nitrogen metabolism
1. Carboxylic acid dissociation
   CO2 + H2O ⇌ Carbonic acid  (cytosol)
   Genes: WP_091848152.1

Butanoate metabolism
1. HCO3 equilibration reaction, EC 4.2.1.1
   CO2 + H2O ⇌ H+ + Bicarbonate  (cytosol)
   Genes: WP_091848152.1 (can also be spontaneous)

Tyrosine metabolism
1. 2-hydroxyhepta-2,4-diene-1,7-dioate isomerase
   2-Hydroxyhepta-2-4-dienedioate ⇌ 2-Oxohept-3-ene-1,7-dioate  (cytosol)
   Genes: WP_091847843.1

Glycine, serine, alanine, and threonine metabolism
1. HSDx, EC 1.1.1.3
   L-Homoserine + NAD+ ⇌ L-Aspartate 4-semialdehyde + H+ + NADH  (cytosol)
   Genes: WP_091847793.1
2. Threonine aldolase, EC 4.1.2.5
   L-Threonine → Acetaldehyde + Glycine  (cytosol)
   Genes: WP_091847156.1

Laminarine Metabolism
1. Laminaribiase
   H2O + Laminaribiose → 2 D-Glucose  (cytosol)
   Genes: WP_091846936.1

Inositol phosphate metabolism
1. Myo Inositol 1 phosphate synthase, EC 5.5.1.4
   D-Glucose 6-phosphate → 1D-myo-Inositol 1-phosphate  (cytosol)
   Genes: WP_091846951.1

NAD Metabolism
1. Nicotinate-mononucleotide adenylyltransferase, EC 6.3.5.1
   ATP + Deamino-NAD+ + L-Glutamine + H2O → AMP + L-Glutamate + H+ + NAD+ + Diphosphate  (cytosol)
   Genes: WP_091847142.1

Nicotinate and nicotinamide metabolism
1. NAPRTase, EC 2.4.2.11
   H+ + Nicotinate + 5-Phospho-alpha-D-ribose 1-diphosphate → Nicotinate D-ribonucleotide + Diphosphate  (cytosol)
   Genes: WP_091848135.1

Biomass and maintenance functions
1. Nucleoside-triphosphatase (ATP), EC 3.6.4.9
   ATP + H2O → ADP + H+ + Phosphate  (cytosol)
   Genes: WP_091847173.1 or WP_091847888.1
2. ATP maintenance requirement, EC 3.6.1.15, 3.6.1.3, 3.6.1.5
   ATP + H2O → ADP + H+ + Phosphate  (cytosol)
   Genes: none (spontaneous)

Nitrite metabolism
1. NTRARz
   Nitrate + Reduced thioredoxin → H2O + Nitrite + Oxidized thioredoxin  (cytosol)
   Genes: WP_091847988.1

Amino Acid Metabolism
1. Ornithine transacetylase, EC 2.3.1.35
   N2-Acetyl-L-ornithine + L-Glutamate ⇌ N-Acetyl-L-glutamate + Ornithine  (cytosol)
   Genes: WP_091847216.1

TCA cycle
1. Pyruvate carboxylase, EC 6.4.1.1
   ATP + Bicarbonate + Pyruvate → ADP + H+ + Oxaloacetate + Phosphate  (cytosol)
   Genes: WP_091847140.1

Anaplerotic Reactions
1. Inorganic diphosphatase, EC 3.6.1.1
   H2O + Diphosphate → H+ + 2 Phosphate  (cytosol)
   Genes: WP_091847824.1
2. Phosphoenolpyruvate carboxylase, EC 4.1.1.31
   CO2 + H2O + Phosphoenolpyruvate → H+ + Oxaloacetate + Phosphate  (cytosol)
   Genes: WP_091847985.1

Respiration
1. Polyphosphate kinase
   ATP + Diphosphate → ADP + Inorganic triphosphate  (cytosol)
   Genes: WP_091848106.1

CoA Biosynthesis
1. 4'-Phosphopantothenate:L-cysteine ligase, EC 6.3.2.5
   D-4'-Phosphopantothenate + ATP + L-Cysteine → N-((R)-4-Phosphopantothenoyl)-L-cysteine + AMP + H+ + Diphosphate  (cytosol)

Vitamin B6 metabolism
1. Pyridoxine oxidase, EC 1.4.3.5
   O2 + Pyridoxine → Hydrogen peroxide + Pyridoxal  (cytosol)
   Genes: WP_091847613.1

Raffinose Metabolism
1. Raffinose hydrolyzing enzyme, EC 3.2.1.26
   H2O + Raffinose → D-Fructose + Melibiose  (cytosol)
   Genes: WP_091848058.1

Alternate Carbon source
1. Raffinose hydrolase, EC 3.2.1.26
   H2O + Raffinose → D-Fructose + Melibiose  (periplasm)
   Genes: WP_091848058.1

Cofactor Metabolism
1. SHCHCS
   Isochorismate + Succinic semialdehyde → 2-Succinyl-6-hydroxy-2,4-cyclohexadiene-1-carboxylate + Pyruvate  (cytosol)

Oxidoreduction of electron transfer metabolites
1. Succinyl-coA reductase (NADPH), EC 1.2.1.76
   H+ + NADPH + Succinyl-CoA ⇌ CoA + NADP+ + Succinic semialdehyde  (cytosol)

Cofactor and Prosthetic Group Metabolism
1. Hydrogen peroxide reductase (thioredoxin), EC 1.11.1.16
   Hydrogen peroxide + Reduced thioredoxin → 2 H2O + Oxidized thioredoxin  (cytosol)
   Genes: WP_091847774.1 and WP_091847988.1

Tryptophan metabolism
1. Tryptophan transaminase, EC 2.6.1.27
   2-Oxoglutarate + L-Tryptophan ⇌ L-Glutamate + Indolepyruvate  (cytosol)
   Genes: WP_091847449.1 or WP_091847977.1